# Butanoate metabolism - Sphaerotilus microaerophilus
KEGG pathway smio00650
Organism: Sphaerotilus microaerophilus (Prokaryotes > Bacteria > Betaproteobacteria > Sphaerotilus)
Derived from the reference map by orthology, which does not show that the pathway is active here.
Class: Metabolism > Carbohydrate metabolism

Ketone body biosynthesis, acetyl-CoA => acetoacetate/3-hydroxybutyrate/acetone (module M00088, partly present)
Step 1: Acetyl-CoA <=> Acetoacetyl-CoA. 2 Acetyl-CoA <=> CoA + Acetoacetyl-CoA (R00238, EC 2.3.1.9). Catalysed by acetyl-CoA C-acetyltransferase: CATMQ487_03890, CATMQ487_16750, CATMQ487_32370, CATMQ487_34420, phbA (CATMQ487_34590), CATMQ487_47150, CATMQ487_48260.
Step 2: Acetoacetyl-CoA + Acetyl-CoA => (S)-3-Hydroxy-3-methylglutaryl-CoA. Reaction R01978. No gene is listed for this step.
Step 3: (S)-3-Hydroxy-3-methylglutaryl-CoA => Acetoacetate + Acetyl-CoA. (S)-3-Hydroxy-3-methylglutaryl-CoA <=> Acetyl-CoA + Acetoacetate (R01360, EC 4.1.3.4). Catalysed by hydroxymethylglutaryl-CoA lyase: hmgCl (CATMQ487_03270), hmgcL (CATMQ487_28210), CATMQ487_35450.
Step 4: Acetoacetate <=> (R)-3-Hydroxybutanoate. (R)-3-Hydroxybutanoate + NAD+ <=> Acetoacetate + NADH + H+ (R01361, EC 1.1.1.30). Catalysed by 3-hydroxybutyrate dehydrogenase: bdhA (CATMQ487_26710).
Step 5: From the product of step 3: Acetoacetate => Acetone. Reaction R01366. No gene is listed for this step.

Further reactions
4-Aminobutanoate <=> Succinate semialdehyde. 4-Aminobutanoate + 2-Oxoglutarate <=> Succinate semialdehyde + L-Glutamate (R01648, EC 2.6.1.19). Catalysed by 5-aminovalerate/4-aminobutyrate aminotransferase: CATMQ487_24920.
Succinate semialdehyde => Succinate. Succinate semialdehyde + NAD+ + H2O <=> Succinate + NADH + H+ (R00713, EC 1.2.1.16). Catalysed by succinate-semialdehyde dehydrogenase / glutarate-semialdehyde dehydrogenase: gabG (CATMQ487_25530).
Succinate semialdehyde => Succinate. Succinate semialdehyde + NADP+ + H2O <=> Succinate + NADPH + H+ (R00714, EC 1.2.1.16, 1.2.1.79). Catalysed by succinate-semialdehyde dehydrogenase / glutarate-semialdehyde dehydrogenase: gabG.
Acetoacetate <=> Acetoacetyl-CoA. Succinyl-CoA + Acetoacetate <=> Succinate + Acetoacetyl-CoA (R00410, EC 2.8.3.5). Catalysed by 3-oxoacid CoA-transferase subunit B: CATMQ487_35580.
Acetoacetate => Acetoacetyl-CoA. ATP + Acetoacetate + CoA <=> AMP + Diphosphate + Acetoacetyl-CoA (R01357, EC 6.2.1.16). Catalysed by acetoacetyl-CoA synthetase: CATMQ487_04960.
Methyl acetate => Methanol. Methyl acetate + H2O <=> Acetate + Methanol (R10705, EC 3.1.1.114). Catalysed by methyl acetate hydrolase: CATMQ487_20920.
Succinate <=> Fumarate. Quinone + Succinate <=> Hydroquinone + Fumarate (R02164, EC 1.3.5.1). Catalysed by succinate dehydrogenase flavoprotein subunit: sdhA (CATMQ487_20210); succinate dehydrogenase iron-sulfur subunit: sdhB (CATMQ487_20220); succinate dehydrogenase cytochrome b subunit: sdhC (CATMQ487_20190); succinate dehydrogenase membrane anchor subunit: sdhD (CATMQ487_20200).
(R)-Malate <=> Pyruvate. (R)-Malate + NAD+ <=> Pyruvate + CO2 + NADH + H+ (R00215, EC 1.1.1.83). Catalysed by tartrate dehydrogenase/decarboxylase / D-malate dehydrogenase: CATMQ487_02220, CATMQ487_27040.
Pyruvate => (S)-2-Acetolactate. (S)-2-Acetolactate + CO2 <=> 2 Pyruvate (R00226, EC 2.2.1.6). Catalysed by acetolactate synthase I/II/III large subunit: ilvB (CATMQ487_20580); acetolactate synthase I/III small subunit: ilvH (CATMQ487_20590).
Pyruvate => Acetyl-CoA. 2 Reduced ferredoxin + Acetyl-CoA + CO2 + 2 H+ <=> 2 Oxidized ferredoxin + Pyruvate + CoA (R01196, EC 1.2.7.1, 1.2.7.11). Catalysed by pyruvate ferredoxin oxidoreductase alpha subunit: porA (CATMQ487_04650); pyruvate ferredoxin oxidoreductase beta subunit: CATMQ487_04660; pyruvate ferredoxin oxidoreductase gamma subunit: CATMQ487_04640; 2-oxoglutarate/2-oxoacid ferredoxin oxidoreductase subunit alpha: CATMQ487_45440; 2-oxoglutarate/2-oxoacid ferredoxin oxidoreductase subunit beta: CATMQ487_45430.
Butanal => Butanoyl-CoA. Butanal + CoA + NAD+ <=> Butanoyl-CoA + NADH + H+ (R01172, EC 1.2.1.10, 1.2.1.87). Catalysed by acetaldehyde/propanal dehydrogenase: mhpF_1 (CATMQ487_04060), CATMQ487_17580, mhpF_2 (CATMQ487_31620).
Butanoyl-CoA => Crotonoyl-CoA. Butanoyl-CoA + FAD <=> FADH2 + Crotonoyl-CoA (R01175, EC 1.3.8.1). Catalysed by butyryl-CoA dehydrogenase: acads (CATMQ487_03940).
Crotonoyl-CoA <=> (S)-3-Hydroxybutanoyl-CoA. (S)-3-Hydroxybutanoyl-CoA <=> Crotonoyl-CoA + H2O (R03026, EC 4.2.1.17). Catalysed by enoyl-CoA hydratase: CATMQ487_07490, dcaE (CATMQ487_31840); 3-hydroxyacyl-CoA dehydrogenase / enoyl-CoA hydratase / 3-hydroxybutyryl-CoA epimerase: CATMQ487_32360.
(S)-3-Hydroxybutanoyl-CoA <=> Acetoacetyl-CoA. (S)-3-Hydroxybutanoyl-CoA + NAD+ <=> Acetoacetyl-CoA + NADH + H+ (R01975, EC 1.1.1.35). Catalysed by 3-hydroxyacyl-CoA dehydrogenase / enoyl-CoA hydratase / 3-hydroxybutyryl-CoA epimerase: CATMQ487_32360; 3-hydroxyacyl-CoA dehydrogenase: CATMQ487_08350, CATMQ487_16360, CATMQ487_24130, CATMQ487_34540.
(S)-3-Hydroxybutanoyl-CoA <=> Acetoacetyl-CoA. (S)-3-Hydroxybutanoyl-CoA + NADP+ <=> Acetoacetyl-CoA + NADPH + H+ (R01976, EC 1.1.1.157). Catalysed by 3-hydroxybutyryl-CoA dehydrogenase: hbdA (CATMQ487_08690).
(S)-3-Hydroxybutanoyl-CoA <=> (R)-3-Hydroxybutanoyl-CoA (R03276, EC 5.1.2.3). Catalysed by 3-hydroxyacyl-CoA dehydrogenase / enoyl-CoA hydratase / 3-hydroxybutyryl-CoA epimerase: CATMQ487_32360.
(R)-3-Hydroxybutanoyl-CoA <=> Acetoacetyl-CoA. (R)-3-Hydroxybutanoyl-CoA + NADP+ <=> Acetoacetyl-CoA + NADPH + H+ (R01977, EC 1.1.1.36). Catalysed by acetoacetyl-CoA reductase: phbB-2 (CATMQ487_09690), phbB (CATMQ487_34580).
(R)-3-Hydroxybutanoyl-CoA <=> Crotonoyl-CoA. (R)-3-Hydroxybutanoyl-CoA <=> Crotonoyl-CoA + H2O (R03027, EC 4.2.1.55). Catalysed by 3-hydroxybutyryl-CoA dehydratase: CATMQ487_17950.
(R)-3-Hydroxybutanoyl-CoA <=> Poly-beta-hydroxybutyrate. n (R)-3-Hydroxybutanoyl-CoA <=> Poly-beta-hydroxybutyrate + n CoA (R04254, EC 2.3.1.304). Catalysed by poly[(R)-3-hydroxyalkanoate] polymerase subunit PhaC: CATMQ487_09630, phbC1 (CATMQ487_12390), phbC (CATMQ487_34600).
Poly-beta-hydroxybutyrate <=> (R)-3-((R)-3-Hydroxybutanoyloxy)butanoate. Poly-beta-hydroxybutyrate + H2O <=> Poly[(R)-3-hydroxybutanoate]x + (R)-3-((R)-3-Hydroxybutanoyloxy)butanoate (R05118, EC 3.1.1.75). Catalysed by poly(3-hydroxybutyrate) depolymerase: phaZ (CATMQ487_40030).
